One subsystem of 2529381.3 (emmamglass/ProbioticsAndWomensHealth), a genome-scale metabolic model of Enterobacter wuhouensis: 25 reactions and 52 genes.
The model file names no subsystems; reactions are grouped by the subsystem or pathway that their identifiers have in BiGG, VMH, KEGG or MetaCyc, so a group may be only a fragment of its pathway.
The model names genes by KEGG entries, such as psts:E05_23030. These are probably homologs, not this organism's own genes.

1. D-Mannitol:NAD+ 2-oxidoreductase, EC 1.1.1.11, 1.1.1.124, 1.1.1.138
   D-Mannitol + NAD <=> NADH + H+ + D-Fructose  (cytosol)
   Genes: psts:E05_23030

2. Protein-N(pai)-phosphohistidine:sugar N(pai)-phosphotransferase, EC 2.7.1.69
   D-Fructose + Protein N-pros-phosphohistidine <=> D-fructose-1-phosphate + Protein histidine  (cytosol)
   Genes: str:Sterm_1458 or ssa:SSA_0222 or pds:CAY62_18155 or pft:JBW_04010 or mmar:MODMU_5233 or far:ABE41_017920 or ebg:FAI37_14010 or tto:Thethe_01704 or cbar:PATL70BA_1104

3. D-Fructose 1-phosphate D-glyceraldehyde-3-phosphate-lyase, EC 4.1.2.13
   D-fructose-1-phosphate <=> D-Glyceraldehyde + Glycerone-phosphate  (cytosol)
   Genes: ecan:CWI88_07650 or ecli:ECNIH5_17810 or dov:DSCO28_33870 or eau:DI57_16820

4. L-Rhamnulose-1-phosphate lactaldehyde-lyase, EC 4.1.2.19
   L-Rhamnulose 1-phosphate <=> Glycerone-phosphate + L-Lactaldehyde  (cytosol)
   Genes: ecly:LI62_24430

5. ATP:D-glyceraldehyde 3-phosphotransferase, EC 2.7.1.28
   ATP + D-Glyceraldehyde <=> ADP + H+ + Glyceraldehyde3-phosphate  (cytosol)
   Genes: ecle:ECNIH2_20885

6. Fructose-1-Phosphate Kinase, EC 2.7.1.56
   ATP + D-fructose-1-phosphate <=> ADP + H+ + D-fructose-1,6-bisphosphate  (cytosol)
   Genes: ecln:ECNIH4_07560

7. Protein-N(pai)-phosphohistidine:sugar N(pai)-phosphotransferase, EC 2.7.1.69
   Sorbitol + Protein N-pros-phosphohistidine <=> D-mannitol-1-phosphate + Protein histidine  (cytosol)
   Genes: enc:ECL_04040 or enx:NI40_017370 or eau:DI57_01745

8. D-sorbitol-6-phosphate:NAD 2-oxidoreductase, EC 1.1.1.140
   NAD + D-mannitol-1-phosphate <=> NADH + H+ + D-fructose-6-phosphate  (cytosol)
   Genes: eau:DI57_01730

9. D-Mannitol-1-Phosphate:Nad+ 5-Oxidoreductase, EC 1.1.1.140
   NAD + D-mannitol-1-phosphate <=> NADH + H+ + 6-O-phosphonato-beta-D-fructofuranose  (cytosol)
   Genes: eclo:ENC_47640

10. D-mannose-6-phosphate aldose-ketose-isomerase, EC 5.3.1.8
   D-mannose-6-phosphate <=> 6-O-phosphonato-beta-D-fructofuranose  (cytosol)
   Genes: obt:OPIT5_14900 or ecan:CWI88_12655

11. ATP:D-fructose 6-phosphotransferase, EC 2.7.1.1, 2.7.1.4
   ATP + D-Fructose <=> ADP + H+ + 6-O-phosphonato-beta-D-fructofuranose  (cytosol)
   Genes: ecly:LI62_13180 or ecli:ECNIH5_04755

12. Protein-N(pai)-phosphohistidine:sugar N(pai)-phosphotransferase, EC 2.7.1.69
   D-Mannitol + Protein N-pros-phosphohistidine <=> 1-O-phosphonato-D-mannitol + Protein histidine  (cytosol)
   Genes: hau:Haur_1527 or dat:HRM2_08670 or ecan:CWI88_00820

13. Protein-N(pai)-phosphohistidine:sugar N(pai)-phosphotransferase, EC 2.7.1.69
   beta-D-Mannose + Protein N-pros-phosphohistidine <=> D-mannose-6-phosphate + Protein histidine  (cytosol)
   Genes: ecli:ECNIH5_12720 or ecln:ECNIH4_09495 or ecle:ECNIH2_13270 or ecan:CWI88_18785 or ecly:LI62_03915 or ecle:ECNIH2_04335 or lzh:D1B17_12095

14. D-Mannose 6-phosphate 1,6-phosphomutase, EC 5.4.2.8
   D-Mannose1-phosphate <=> D-mannose-6-phosphate  (cytosol)
   Genes: exf:BFV63_14290

15. D-Glucitol:NAD+ 2-oxidoreductase, EC 1.1.1.124, 1.1.1.138, 1.1.1.14
   NAD + Sorbitol <=> NADH + H+ + D-Fructose  (cytosol)
   Genes: lpil:LIP_2200

16. beta-D-Fructan fructohydrolase, EC 3.2.1.80
   Levan + H2O <=> D-Fructose  (cytosol)
   Genes: marf:CJ739_2575

17. alpha-D-Glucose aldose-ketose-isomerase, EC 5.3.1.5
   ALPHA-D-GLUCOSE <=> D-Fructose  (cytosol)
   Genes: enc:ECL_00201

18. L-Rhamnose ketol-isomerase, EC 5.3.1.14
   alpha-L-Rhamnose <=> L-Rhamnulose  (cytosol)
   Genes: enx:NI40_021835

19. ATP:L-rhamnulose 1-phosphotransferase, EC 2.7.1.5
   ATP + L-Rhamnulose <=> L-Rhamnulose 1-phosphate + ADP + H+  (cytosol)
   Genes: ebg:FAI37_07175

20. Mannose-1-Phosphate Guanylyltransferase, EC 2.7.7.13
   D-Mannose1-phosphate + GTP => GDP-mannose + PPi  (cytosol)
   Genes: ful:C4N20_04100 or ecle:ECNIH2_15130

21. GDP-D-mannose 4,6-dehydratase, EC 4.2.1.47
   GDP-mannose => GDP-4-dehydro-D-rhamnose + H2O  (cytosol)
   Genes: ecan:CWI88_07785

22. GDP-L-fucose synthase, EC 1.1.1.271
   NADPH + H+ + GDP-4-dehydro-D-rhamnose <=> GDP-L-fucose + NADP  (cytosol)
   Genes: ebg:FAI37_14470

23. D-Allose-6-Phosphate Aldose-Ketose-Isomerase, EC 5.3.1.-
   D-Allose 6-phosphate <=> Allulose 6-phosphate  (cytosol)
   Genes: sde:Sde_0612 or pcay:FRD00_24375 or seh:SeHA_C3259 or hor:Hore_17930

24. L-Rhamnonate hydro-lyase, EC 4.2.1.90
   L-Rhamnonate => 2-Dehydro-3-deoxy-L-rhamnonate + H2O  (cytosol)
   Genes: tro:trd_1343

25. alpha-D-mannosyl-3-phosphoglycerate phosphohydrolase, EC 3.1.3.70
   2-(alpha-D-Mannosyl)-3-phosphoglycerate + H2O => alpha-Mannosylglycerate + Phosphate  (cytosol)
   Genes: eec:EcWSU1_02895

Subsystem: Fructose and mannose metabolism